# Pantothenate and CoA biosynthesis - Streptomyces pactum
KEGG pathway spac00770
Organism: Streptomyces pactum (Prokaryotes > Bacteria > Actinomycetota > Streptomyces)
Genes are placed on KEGG's reference pathway by orthology. The organism may not use every step.
Class: Metabolism > Metabolism of cofactors and vitamins

[Pantothenate biosynthesis, valine/L-aspartate => pantothenate (module M00119, complete in this genome)]
(1) L-Valine <=> 3-Methyl-2-oxobutanoic acid. L-Valine + 2-Oxoglutarate <=> 3-Methyl-2-oxobutanoic acid + L-Glutamate (R01214, EC 2.6.1.42). Catalysed by branched-chain amino acid aminotransferase: B1H29_11015, B1H29_29870.
(2) 3-Methyl-2-oxobutanoic acid => 2-Dehydropantoate. 5,10-Methylenetetrahydrofolate + 3-Methyl-2-oxobutanoic acid + H2O <=> Tetrahydrofolate + 2-Dehydropantoate (R01226, EC 2.1.2.11). Catalysed by 3-methyl-2-oxobutanoate hydroxymethyltransferase: B1H29_26140.
(3) 2-Dehydropantoate <=> (R)-Pantoate. (R)-Pantoate + NADP+ <=> 2-Dehydropantoate + NADPH + H+ (R02472, EC 1.1.1.169). Catalysed by 2-dehydropantoate 2-reductase: B1H29_06275, B1H29_16870.
(4) New starting compound: L-Aspartate => beta-Alanine. L-Aspartate <=> beta-Alanine + CO2 (R00489, EC 4.1.1.11). Catalysed by aspartate 1-decarboxylase: B1H29_04250.
(5) (R)-Pantoate + beta-Alanine => Pantothenate. ATP + (R)-Pantoate + beta-Alanine <=> AMP + Diphosphate + Pantothenate (R02473, EC 6.3.2.1). Catalysed by pantoate--beta-alanine ligase: B1H29_16595.

[Coenzyme A biosynthesis, pantothenate => CoA (module M00120, complete in this genome)]
(1) Pantothenate => D-4'-Phosphopantothenate. ATP + Pantothenate <=> ADP + D-4'-Phosphopantothenate (R03018, EC 2.7.1.33). Catalysed by type I pantothenate kinase: B1H29_14850; type III pantothenate kinase: B1H29_16580.
(2) D-4'-Phosphopantothenate => (R)-4'-Phosphopantothenoyl-L-cysteine. CTP + D-4'-Phosphopantothenate + L-Cysteine <=> CMP + Diphosphate + (R)-4'-Phosphopantothenoyl-L-cysteine (R04231, EC 6.3.2.5). Catalysed by phosphopantothenoylcysteine decarboxylase / phosphopantothenate---cysteine ligase: B1H29_30235.
(3) (R)-4'-Phosphopantothenoyl-L-cysteine => Pantetheine 4'-phosphate. (R)-4'-Phosphopantothenoyl-L-cysteine <=> Pantetheine 4'-phosphate + CO2 (R03269, EC 4.1.1.36). Catalysed by phosphopantothenoylcysteine decarboxylase / phosphopantothenate---cysteine ligase: B1H29_30235.
(4) Pantetheine 4'-phosphate <=> Dephospho-CoA. ATP + Pantetheine 4'-phosphate <=> Diphosphate + Dephospho-CoA (R03035, EC 2.7.7.3). Catalysed by pantetheine-phosphate adenylyltransferase: B1H29_10725.
(5) Dephospho-CoA => CoA. ATP + Dephospho-CoA <=> ADP + CoA (R00130, EC 2.7.1.24). Catalysed by dephospho-CoA kinase: B1H29_27410.

[Further reactions]
- 3-Aminopropanal => beta-Alanine. 3-Aminopropanal + NAD+ + H2O <=> beta-Alanine + NADH + H+ (R00904, EC 1.2.1.3). Catalysed by aldehyde dehydrogenase (NAD+): B1H29_13905, B1H29_16780, B1H29_29010, B1H29_33520.
- CoA + Apo-[acyl-carrier protein] => Acyl-carrier protein + Adenosine 3',5'-bisphosphate. CoA + Apo-[acyl-carrier protein] <=> Adenosine 3',5'-bisphosphate + Acyl-carrier protein (R01625, EC 2.7.8.7, 2.7.8.-). Catalysed by holo-[acyl-carrier protein] synthase: B1H29_14790; enterobactin synthetase component D / holo-[acyl-carrier protein] synthase: B1H29_05905, B1H29_06425; 4'-phosphopantetheinyl transferase: B1H29_00855, B1H29_36205.
- Acyl-carrier protein => Pantetheine 4'-phosphate + Apo-[acyl-carrier protein]. Acyl-carrier protein + H2O <=> Pantetheine 4'-phosphate + Apo-[acyl-carrier protein] (R01623, EC 3.1.4.14). Catalysed by [acyl-carrier-protein] phosphodiesterase: B1H29_05910.
- Pyruvate => (S)-2-Acetolactate. (S)-2-Acetolactate + CO2 <=> 2 Pyruvate (R00226, EC 2.2.1.6). Catalysed by acetolactate synthase I/II/III large subunit: B1H29_11070, B1H29_23605; acetolactate synthase I/III small subunit: B1H29_11065.
- (S)-2-Acetolactate => (R)-2,3-Dihydroxy-3-methylbutanoate. (R)-2,3-Dihydroxy-3-methylbutanoate + NADP+ <=> (S)-2-Acetolactate + NADPH + H+ (R04439, EC 1.1.1.86). Catalysed by ketol-acid reductoisomerase: B1H29_11060.
- (R)-2,3-Dihydroxy-3-methylbutanoate => 3-Methyl-2-oxobutanoic acid. (R)-2,3-Dihydroxy-3-methylbutanoate <=> 3-Methyl-2-oxobutanoic acid + H2O (R04441, EC 4.2.1.9). Catalysed by dihydroxy-acid dehydratase: B1H29_16385.
- 5,6-Dihydrouracil => 3-Ureidopropionate. 5,6-Dihydrouracil + H2O <=> 3-Ureidopropionate (R02269, EC 3.5.2.2). Catalysed by dihydropyrimidinase: B1H29_06985.
- 3-Ureidopropionate => beta-Alanine. 3-Ureidopropionate + H2O <=> beta-Alanine + CO2 + Ammonia (R00905, EC 3.5.1.6). Catalysed by beta-ureidopropionase: B1H29_06990, B1H29_07005; beta-ureidopropionase / N-carbamoyl-L-amino-acid hydrolase: B1H29_22150.
- Pantetheine => Pantetheine 4'-phosphate. ATP + Pantetheine <=> ADP + Pantetheine 4'-phosphate (R02971, EC 2.7.1.33). Catalysed by type I pantothenate kinase: B1H29_14850; type III pantothenate kinase: B1H29_16580.
- N-((R)-Pantothenoyl)-L-cysteine => (R)-4'-Phosphopantothenoyl-L-cysteine. ATP + N-((R)-Pantothenoyl)-L-cysteine <=> ADP + (R)-4'-Phosphopantothenoyl-L-cysteine (R04391, EC 2.7.1.33). Catalysed by type I pantothenate kinase: B1H29_14850; type III pantothenate kinase: B1H29_16580.

[Modules complete in this genome]
- Valine/isoleucine biosynthesis, pyruvate => valine / 2-oxobutanoate => isoleucine (M00019)
- Pantothenate biosynthesis, valine/L-aspartate => pantothenate (M00119)
- Coenzyme A biosynthesis, pantothenate => CoA (M00120)
